MapMan bin: Coenzyme metabolism > molybdenum cofactor synthesis > precursor Z synthesis > accessory protein (CNX3)
Species: Ostreococcus lucimarinus
Database: MapMan bin assignment (Mercator4 X4, Ensembl Plants 39)
Identifier: 7.1.1.2
Parent bin: Coenzyme metabolism > molybdenum cofactor synthesis > precursor Z synthesis

Genes assigned to this bin (1):
- Cnx3 (Molybdopterin biosynthesis CNX3/MoaC precursor Z synthase subunit)
